Sulfur relay system - Polaribacter pectinis
KEGG pathway ppec04122
Organism: Polaribacter pectinis (Prokaryotes > Bacteria > Bacteroidota > Polaribacter)
The steps and any description are KEGG's general ones. This genome's genes are matched to them by orthology.
Only part of this genome's gene assignments is listed here.
Class: Genetic Information Processing > Folding, sorting and degradation

Interactions and regulation (reference wiring, genes placed by orthology):
* Key: -> activation, -| inhibition, => induced expression, =| repressed expression, --- binding, -+- dissociation, ..> indirect effect, -/- lost interaction, ... state change.
* H9W90_06385 [iscS] -> H9W90_04870 [TST]
* H9W90_06385 [iscS] -> H9W90_14815 [moeZR]

Genes:
* mnmA (H9W90_03365): tRNA 2-thiouridine(34) synthase MnmA [K00566; EC 2.8.1.13]
* H9W90_04870: sulfurtransferase [K01011; EC 2.8.1.1, 2.8.1.2]
* H9W90_14455: molybdenum cofactor biosynthesis protein MoaE [K03635; EC 2.8.1.12]
* moaC (H9W90_14805): cyclic pyranopterin monophosphate synthase MoaC [K03637; EC 4.6.1.17]
* moaA (H9W90_14795): GTP 3',8-cyclase MoaA [K03639; EC 4.1.99.22]
* H9W90_06385: cysteine desulfurase [K04487; EC 2.8.1.7]
* H9W90_14815: HesA/MoeB/ThiF family protein [K21147; EC 2.7.7.80, 2.7.7.-, 2.8.1.11, 2.8.1.-]
